EMBL GEMs Clostridium tetanomorphum DSM 665: Nitrogen metabolism
Organism: Clostridium tetanomorphum DSM 665
7 reactions and 8 genes.
The model file names no subsystems; reactions are grouped by the subsystem or pathway that their identifiers have in BiGG, VMH, KEGG or MetaCyc, so a group may be only a fragment of its pathway.

1. Allantoinase, EC 3.5.2.5
   Allantoin + H2O → Allantoate + H+  (cytosol)
   Genes: WP_035149945.1 or WP_035153329.1

2. NADH:flavorubredoxin oxidoreductase, EC 1.7.1.14
   H+ + NADH + 2 Nitric oxide → H2O + Nitrous oxide + NAD+  (cytosol)
   Genes: WP_035146550.1 and WP_035147654.1

3. Nitrous oxide reductase (nadh), EC 1.7.99.6
   H+ + Nitrous oxide + NADH → H2O + NAD+ + Nitrogen  (cytosol)
   Genes: WP_035150167.1

4. Nitrate reductase (Ubiquinol-8)
   Ubiquinol-8 [cytosol] + Nitrate [periplasm] → Ubiquinone-8 [cytosol] + H2O [periplasm] + Nitrite [periplasm]

5. Nitrite Reductase (Menaquinole-8, periplasm)
   3 Menaquinol 8 [cytosol] + 2 H+ [periplasm] + Nitrite [periplasm] → 3 Menaquinone 8 [cytosol] + 2 H2O [periplasm] + Ammonium [periplasm]

6. Nitric oxide reductase (rubredoxin)
   2 H+ + 2 Nitric oxide + 2 Rubredoxin reduced → H2O + Nitrous oxide + 2 Rubredoxin oxidized  (cytosol)
   Genes: (WP_035148181.1 and WP_035151872.1) or (WP_035151872.1 and WP_085058946.1)

7. Ureidoglycolate hydrolase, EC 3.5.3.19
   2 H+ + H2O + (-)-Ureidoglycolate → CO2 + Glyoxylate + 2 Ammonium  (cytosol)

Genes: WP_035149945.1, WP_035153329.1, WP_035150167.1, WP_035146550.1, WP_035147654.1, WP_035148181.1, WP_035151872.1, WP_085058946.1